Lipopolysaccharide biosynthesis in Flavobacterium frigoris

Class: Bacterial outer membrane biogenesis. Proteins placed by automatic annotation (unreviewed entries).

Member: 3-deoxy-8-phosphooctulonate synthase (EC 2.5.1.55). Genes: SAMN05444355_108142 (A0A1H9MLK6)
  D-arabinose 5-phosphate + phosphoenolpyruvate + H2O = 3-deoxy-alpha-D-manno-2-octulosonate-8-phosphate + phosphate [RHEA:14053]
